Maturation

Organism: Arabidopsis thaliana
Source: Plant Reactome R-ATH-9675782

Inferred computationally, by protein orthology, from the curated rice pathway; names of forms and residue numbers follow that pathway's proteins.

Parent pathway: Synthesis of DNA

Steps (the source gives no order; links and order are inferred where one step's product is used by another):

(1) Recruitment of DNA2 endonuclease
Reaction: Processive complex:Okazaki fragment:Flap:RPA heterotrimer + emb2411 → Processive complex:Okazaki fragment:Flap:RPA heterotrimer:DNA2
Takes place in: nucleoplasm
Where:
  Processive complex:Okazaki fragment:Flap:RPA heterotrimer = complex of Processive complex:Okazaki fragment:Flap, RPA-C
  Processive complex:Okazaki fragment:Flap = complex of Processive complex:Okazaki fragment, Flap
  Processive complex:Okazaki fragment = complex of Processive complex, Okazaki fragment
  Processive complex = complex of DNA polymerase delta tetramer, RNA primer:DNA primer:origin duplex:PCNA homotrimer
  DNA polymerase delta tetramer = complex of AT5G63960, POLD2, POLD3, Ghost homologue of POLD4
  RNA primer:DNA primer:origin duplex:PCNA homotrimer = complex of RNA primer:origin duplex:DNA primer, PCNA homotrimer
  RNA primer:origin duplex:DNA primer = complex of DNA primer, RNA primer:origin duplex:DNA polymerase alpha:primase complex
  RNA primer:origin duplex:DNA polymerase alpha:primase complex = complex of RNA primer, origin of replication, DNA polymerase alpha:primase
  DNA polymerase alpha:primase = complex of ICU2, POLA2, EMB2813, Ghost homologue of POLA4
  PCNA homotrimer = complex of 3 Homologues of PCNA
  Homologues of PCNA = any of PCNA1, PCNA2
  RPA-C = complex of Homologues of RPA3, Ghost homologue of RPA1C, Ghost homologue of RPA2C
  Homologues of RPA3 = any of AT4G18590, AT3G52630
  Processive complex:Okazaki fragment:Flap:RPA heterotrimer:DNA2 = complex of Processive complex:Okazaki fragment:Flap:RPA heterotrimer, emb2411
Leads to: step 2

(2) Removal of RNA primer and dissociation of RPA and DNA2
Reaction: Processive complex:Okazaki fragment:Flap:RPA heterotrimer:DNA2 → Processive complex:Okazaki fragment:Remaining flap + RPA-C + emb2411 + AMP + CMP + GMP + UMP
Takes place in: nucleoplasm
Where:
  Processive complex:Okazaki fragment:Remaining flap = complex of Okazaki fragment, Remaining Flap, origin of replication, PCNA homotrimer, DNA polymerase delta tetramer
  CMP = cytidine 5'-monophosphate(2-)
  GMP = guanosine 5'-monophosphate(2-)
  UMP = uridine 5'-monophosphate(2-)
Leads to: step 1, step 3

(3) Removal of remaining Flap
Reaction: Processive complex:Okazaki fragment:Remaining flap → Processive complex:nicked DNA from adjacent Okazaki fragments
Takes place in: nucleoplasm
Catalyst: AT5G26680, 5'-flap endonuclease activity
Where:
  Processive complex:nicked DNA from adjacent Okazaki fragments = complex of origin of replication, PCNA homotrimer, DNA polymerase delta tetramer, Okazaki fragment minus Flap

(4) Joining of adjacent Okazaki fragments
Reaction: Okazaki fragment → ligated okazaki fragment
Takes place in: nucleoplasm
Catalyst: Homologues of LIG1, DNA ligase activity (EC 6.5.1)
Where:
  Homologues of LIG1 = any of AT1G49250, LIG1

Genes (14): AT1G49250, AT3G52630, AT4G18590, AT5G26680, AT5G63960, EMB2813, ICU2, LIG1, PCNA1, PCNA2, POLA2, POLD2, POLD3, emb2411